Tryptophan metabolism in Streptococcus parasanguinis ERR2221175
Subsystem of AGORA2 Streptococcus parasanguinis ERR2221175, a genome-scale metabolic model of Streptococcus parasanguinis ERR2221175, version 2.01. It holds 8 reactions and 7 genes.

- chorismate + L-glutamine -> anthranilate + L-glutamate + H+ + Pyruvate in the cytosol. anthranilate synthase (EC 4.1.3.27), encoded by unknown gene and ERR2221175.contigs.RAST.CDS.653. MetaNetX MNXR32743.
- anthranilate + 5-Phospho-alpha-D-ribose 1-diphosphate -> Diphosphate + N-(5-Phospho-D-ribosyl)anthranilate in the cytosol. anthranilate phosphoribosyltransferase (EC 2.4.2.18), encoded by ERR2221175.contigs.RAST.CDS.654. MetaNetX MNXR68365.
- N-(5-Phospho-D-ribosyl)anthranilate <-> 1-(2-Carboxyphenylamino)-1-deoxy-D-ribulose 5-phosphate in the cytosol. phosphoribosylanthranilate isomerase (EC 5.3.1.24), encoded by ERR2221175.contigs.RAST.CDS.656. MetaNetX MNXR4422.
- 1-(2-Carboxyphenylamino)-1-deoxy-D-ribulose 5-phosphate + H+ -> C-(3-Indolyl)-glycerol 3-phosphate + CO2 + H2O in the cytosol. indole-3-glycerol-phosphate synthase (EC 4.1.1.48), encoded by ERR2221175.contigs.RAST.CDS.655. MetaNetX MNXR3091.
- C-(3-Indolyl)-glycerol 3-phosphate + L-serine -> Glyceraldehyde 3-phosphate + H2O + L-tryptophan in the cytosol. tryptophan synthase (indoleglycerol phosphate) (EC 4.2.1.20), encoded by (ERR2221175.contigs.RAST.CDS.219 or ERR2221175.contigs.RAST.CDS.657) and ERR2221175.contigs.RAST.CDS.658. MetaNetX MNXR7565.
- C-(3-Indolyl)-glycerol 3-phosphate <-> Glyceraldehyde 3-phosphate + Indole in the cytosol. (1S,2R)-1-C-(indol-3-yl)glycerol 3-phosphate (EC 4.2.1.20), encoded by (ERR2221175.contigs.RAST.CDS.219 or ERR2221175.contigs.RAST.CDS.657) and ERR2221175.contigs.RAST.CDS.658. MetaNetX MNXR9546.
- Indole + L-serine -> H2O + L-tryptophan in the cytosol. tryptophan synthase (indole) (EC 4.2.1.122, 4.2.1.20), encoded by ERR2221175.contigs.RAST.CDS.658 and (ERR2221175.contigs.RAST.CDS.219 or ERR2221175.contigs.RAST.CDS.657).
- chorismate + Ammonium -> anthranilate + H2O + H+ + Pyruvate in the cytosol. anthranilate synthase 2 (EC 4.1.3.27), encoded by unknown gene and ERR2221175.contigs.RAST.CDS.653. MetaNetX MNXR81688.